Trehalose biosynthesis in Mycetocola miduiensis

Class: Glycan biosynthesis. Proteins placed by automatic annotation (unreviewed entries).

Member: trehalose-phosphatase (EC 3.1.3.12). Genes: SAMN05216219_0872 (A0A1I4ZK63)
  alpha,alpha-trehalose 6-phosphate + H2O = alpha,alpha-trehalose + phosphate [RHEA:23420]
Other members. Genes: SAMN05216219_1302 (A0A1I5AAY3)
